Pathway: Taurine and hypotaurine metabolism - Kluyveromyces marxianus
KEGG pathway kmx00430
Organism: Kluyveromyces marxianus (Eukaryotes > Fungi > Ascomycetes > Saccharomycetes)
Genes are placed on KEGG's reference pathway by orthology. The organism may not use every step.
Class: Metabolism > Metabolism of other amino acids

Reactions
- L-Cysteate => Taurine. L-Cysteate <=> Taurine + CO2 (R01682, EC 4.1.1.15). Catalysed by glutamate decarboxylase: GAD1 (KLMA_30556).
- L-Glutamate => 2-Oxoglutarate. L-Glutamate + NAD+ + H2O <=> 2-Oxoglutarate + Ammonia + NADH + H+ (R00243, EC 1.4.1.2). Catalysed by glutamate dehydrogenase: GDH2 (KLMA_20734).
- Taurine => 5-L-Glutamyl-taurine. (5-L-Glutamyl)-peptide + Taurine <=> Peptide + 5-L-Glutamyl-taurine (R01687, EC 2.3.2.2). Catalysed by gamma-glutamyltranspeptidase / glutathione hydrolase: ECM38 (KLMA_10231).
- 3-Sulfino-L-alanine => Hypotaurine. 3-Sulfino-L-alanine <=> Hypotaurine + CO2 (R02466, EC 4.1.1.15). Catalysed by glutamate decarboxylase: GAD1.

Compounds on the reference map, across all species
Pyruvate; Acetyl-CoA; L-Glutamate; 2-Oxoglutarate; Acetate; L-Alanine; Acetaldehyde; Sulfite; L-Cysteine; Acetyl phosphate; Taurine; L-Cysteate; Hypotaurine; Sulfoacetaldehyde; 3-Sulfino-L-alanine; Cysteamine; Taurocyamine; N-Phosphotaurocyamine; Taurocholate; 2-Hydroxyethanesulfonate; 5-L-Glutamyl-taurine; Aminoacetaldehyde; Sulfoacetate; Sulfoacetyl-CoA

Related pathways
- Cysteine and methionine metabolism; Cyanoamino acid metabolism; Glutathione metabolism; Pyruvate metabolism; Sulfur metabolism
